Peptidyl-diphthamide biosynthesis in Powellomyces hirtus

Class: Protein modification. Proteins placed by automatic annotation (unreviewed entries).

Member: 2-(3-amino-3-carboxypropyl)histidine synthase (EC 2.5.1.108). Genes: PhCBS80983_g03836 (A0A507E2U8)
  L-histidyl-[translation elongation factor 2] + S-adenosyl-L-methionine = 2-[(3S)-amino-3-carboxypropyl]-L-histidyl-[translation elongation factor 2] + S-methyl-5'-thioadenosine + H(+) [RHEA:36783]
Member: diphthine methyl ester synthase (EC 2.1.1.314). Genes: PhCBS80983_g02515 (A0A507E6J1)
  2-[(3S)-amino-3-carboxypropyl]-L-histidyl-[translation elongation factor 2] + 4 S-adenosyl-L-methionine = diphthine methyl ester-[translation elongation factor 2] + 4 S-adenosyl-L-homocysteine + 3 H(+) [RHEA:42652]
Member. Genes: PhCBS80983_g02277 (A0A507E8K8)
  [3Fe-4S](1+)-[protein] + Fe(2+)-[Dph3] = [3Fe-4S](0)-[protein] + Fe(3+)-[Dph3] [RHEA:71235]
  2 [3Fe-4S](0)-[protein] + 2 Fe(2+)-[Dph3] + NADH = 2 [4Fe-4S](1+)-[protein] + 2 [Dph3] + NAD(+) + H(+) [RHEA:71239]
Other members. Genes: PhCBS80983_g02045 (A0A507E8A7)
